Organism: Spirodela polyrhiza
Source: MapMan bin assignment (MapMan store resource 545)

Genes assigned to this bin (5):
spipo0g0056200, spipo5g0000400, spipo0g0036600, spipo2g0064700, spipo23g0001800

MapMan bin: Solute transport > carrier-mediated transport > CDF superfamily > CaCA family > cation antiporter (CAX)
Identifier: 24.2.9.1.1
Parent bin: Solute transport > carrier-mediated transport > CDF superfamily > CaCA family
